D-glycero-D-manno-heptose 7-phosphate biosynthesis in Desulfuromonas thiophila

Class: Carbohydrate biosynthesis. Proteins placed by automatic annotation (unreviewed entries).

Sub-pathway: D-glycero-alpha-D-manno-heptose 7-phosphate and D-glycero-beta-D-manno-heptose 7-phosphate from sedoheptulose 7-phosphate
Step 1 of 1: D-sedoheptulose-7-phosphate isomerase (EC 5.3.1.28). Genes: gmhA (SAMN05661003_10729, A0A1G7BS62)
  2 D-sedoheptulose 7-phosphate = D-glycero-alpha-D-manno-heptose 7-phosphate + D-glycero-beta-D-manno-heptose 7-phosphate [RHEA:27489]
